# Protein biosynthesis > organelle machinery > plastidial ribosome > large ribosomal subunit proteome > component psRPL31

Organism: Elaeis guineensis
Source: MapMan bin assignment (PLAZA 5.0)

Genes assigned to this bin (1):
- p5.00_sc00008_p0298

Identifier: 17.7.2.1.26
Parent bin: Protein biosynthesis > organelle machinery > plastidial ribosome > large ribosomal subunit proteome
